Urea cycle in Eggerthella lenta 1356FAA
Subsystem of AGORA2 Eggerthella lenta 1356FAA, a genome-scale metabolic model of Eggerthella lenta 1356FAA, version 2.01. It holds 6 reactions and 20 genes.

1. N-acetylglutamate synthase (ACGS), EC 2.3.1.1
   Acetyl-CoA + L-glutamate => N-acetyl-L-glutamate(2-) + CoA + H+  (cytosol)
   Genes: Eggerthella_lenta_1356FAA.CDS.1035 or Eggerthella_lenta_1356FAA.CDS.1640 or Eggerthella_lenta_1356FAA.CDS.3254_CDS or Eggerthella_lenta_1356FAA.CDS.1640_CDS or Eggerthella_lenta_1356FAA.CDS.3254 or Eggerthella_lenta_1356FAA.CDS.1035_CDS

2. N-acetyl-g-glutamyl-phosphate reductase (AGPR), EC 1.2.1.38
   2-acetamido-5-oxopentanoate + NADP+ + phosphate <=> N-acetyl-L-gamma-glutamyl phosphate(3-) + H+ + NADPH  (cytosol)
   Genes: Eggerthella_lenta_1356FAA.CDS.3253_CDS or Eggerthella_lenta_1356FAA.CDS.3253

3. L-Glutamate 5-Semialdehyde Dehydratase (Spontaneous) (G5SADs)
   L-Glutamate 5-semialdehyde => 1-Pyrroline-5-carboxylate + H2O + H+  (cytosol)

4. Glycine Amidinotransferase, Cytosolic (GLYAMDTRc), EC 2.1.4.1
   L-arginine + Glycine <=> guanidinoacetic acid + Ornithine  (cytosol)
   Genes: Eggerthella_lenta_1356FAA.CDS.769_CDS or Eggerthella_lenta_1356FAA.CDS.769

5. ornithine carbamoyltransferase (OCBT), EC 2.1.3.3
   Carbamoyl phosphate + Ornithine <=> L-citrulline + H+ + phosphate  (cytosol)
   Genes: Eggerthella_lenta_1356FAA.CDS.2770 or Eggerthella_lenta_1356FAA.CDS.2770_CDS or Eggerthella_lenta_1356FAA.CDS.2057_CDS or Eggerthella_lenta_1356FAA.CDS.132 or Eggerthella_lenta_1356FAA.CDS.132_CDS or Eggerthella_lenta_1356FAA.CDS.2057

6. Ornithine Decarboxylase (ORNDC), EC 4.1.1.17
   H+ + Ornithine => CO2 + Putrescine  (cytosol)
   Genes: Eggerthella_lenta_1356FAA.CDS.2369 or Eggerthella_lenta_1356FAA.CDS.2369_CDS or Eggerthella_lenta_1356FAA.CDS.1896_CDS or Eggerthella_lenta_1356FAA.CDS.1896

Genes: Eggerthella_lenta_1356FAA.CDS.1035, Eggerthella_lenta_1356FAA.CDS.1640, Eggerthella_lenta_1356FAA.CDS.3254_CDS, Eggerthella_lenta_1356FAA.CDS.1640_CDS, Eggerthella_lenta_1356FAA.CDS.3254, Eggerthella_lenta_1356FAA.CDS.1035_CDS, Eggerthella_lenta_1356FAA.CDS.3253_CDS, Eggerthella_lenta_1356FAA.CDS.3253, Eggerthella_lenta_1356FAA.CDS.769_CDS, Eggerthella_lenta_1356FAA.CDS.769, Eggerthella_lenta_1356FAA.CDS.2770, Eggerthella_lenta_1356FAA.CDS.2770_CDS, Eggerthella_lenta_1356FAA.CDS.2057_CDS, Eggerthella_lenta_1356FAA.CDS.132, Eggerthella_lenta_1356FAA.CDS.132_CDS, Eggerthella_lenta_1356FAA.CDS.2057, Eggerthella_lenta_1356FAA.CDS.2369, Eggerthella_lenta_1356FAA.CDS.2369_CDS, Eggerthella_lenta_1356FAA.CDS.1896_CDS, Eggerthella_lenta_1356FAA.CDS.1896